# Photosynthesis > photophosphorylation > chlororespiration > NADH dehydrogenase-like (NDH) complex > assembly and maintenance > Cpn60 chaperonin heterodimer

Organism: Oryza sativa ssp. japonica
Source: MapMan bin assignment (PLAZA 5.0)

Photosynthesis > photophosphorylation > chlororespiration > NADH dehydrogenase-like (NDH) complex > assembly and maintenance > Cpn60 chaperonin heterodimer > subunit alpha (2):
LOC4351976, LOC9268167

Photosynthesis > photophosphorylation > chlororespiration > NADH dehydrogenase-like (NDH) complex > assembly and maintenance > Cpn60 chaperonin heterodimer > subunit beta (3):
LOC107275738, LOC4327993, LOC4339910

Identifier: 1.1.8.1.6.2
Parent bin: Photosynthesis > photophosphorylation > chlororespiration > NADH dehydrogenase-like (NDH) complex > assembly and maintenance
Child terms with annotated genes: Photosynthesis > photophosphorylation > chlororespiration > NADH dehydrogenase-like (NDH) complex > assembly and maintenance > Cpn60 chaperonin heterodimer > subunit alpha (2); Photosynthesis > photophosphorylation > chlororespiration > NADH dehydrogenase-like (NDH) complex > assembly and maintenance > Cpn60 chaperonin heterodimer > subunit beta (3)
